L-arginine degradation via AST pathway in Hydrocarboniphaga effusa AP103

Class: Amino-acid degradation. Proteins placed by automatic annotation (unreviewed entries).

Sub-pathway: L-glutamate and succinate from L-arginine
Step 2 of 5: N-succinylarginine dihydrolase (EC 3.5.3.23). Genes: astB (WQQ_05380, I8I334)
  N(2)-succinyl-L-arginine + 2 H2O + 2 H(+) = N(2)-succinyl-L-ornithine + 2 NH4(+) + CO2 [RHEA:19533]
Step 4 of 5: succinylglutamate-semialdehyde dehydrogenase (EC 1.2.1.71). Genes: astD (WQQ_38330, I8T4J1)
  N-succinyl-L-glutamate 5-semialdehyde + NAD(+) + H2O = N-succinyl-L-glutamate + NADH + 2 H(+) [RHEA:10812]
